A KEGG organism pathway
Organism: Ipomoea triloba (trilobed morning glory) (Eukaryotes > Plants > Eudicots > Morning-glory family)
Derived from the reference map by orthology, which does not show that the pathway is active here.

[Reactions]
  L-Aspartate => 4-Phospho-L-aspartate. ATP + L-Aspartate <=> ADP + 4-Phospho-L-aspartate (R00480, EC 2.7.2.4). Catalysed by aspartate kinase: 116019568, 116021681; bifunctional aspartokinase / homoserine dehydrogenase 1: 116032501, 116016430.
  Sulfate => Adenylyl sulfate. ATP + Sulfate <=> Diphosphate + Adenylyl sulfate (R00529, EC 2.7.7.4). Catalysed by 3'-phosphoadenosine 5'-phosphosulfate synthase: 116002328, 116016923, 115996051.
  Pyruvate + L-Aspartate 4-semialdehyde => (2S,4S)-4-Hydroxy-2,3,4,5-tetrahydrodipicolinate. L-Aspartate 4-semialdehyde + Pyruvate <=> (2S,4S)-4-Hydroxy-2,3,4,5-tetrahydrodipicolinate + H2O (R10147, EC 4.3.3.7). Catalysed by 4-hydroxy-tetrahydrodipicolinate synthase: 116026161.
  (2S,4S)-4-Hydroxy-2,3,4,5-tetrahydrodipicolinate => 2,3,4,5-Tetrahydrodipicolinate. 2,3,4,5-Tetrahydrodipicolinate + NAD+ + H2O <=> (2S,4S)-4-Hydroxy-2,3,4,5-tetrahydrodipicolinate + NADH + H+ (R04198, EC 1.17.1.8). Catalysed by 4-hydroxy-tetrahydrodipicolinate reductase: 116021746, 116022794.
  (2S,4S)-4-Hydroxy-2,3,4,5-tetrahydrodipicolinate => 2,3,4,5-Tetrahydrodipicolinate. 2,3,4,5-Tetrahydrodipicolinate + NADP+ + H2O <=> (2S,4S)-4-Hydroxy-2,3,4,5-tetrahydrodipicolinate + NADPH + H+ (R04199, EC 1.17.1.8). Catalysed by 4-hydroxy-tetrahydrodipicolinate reductase: 116021746, 116022794.

[Other genes on the map]
  115998041: uncharacterized protein LOC115998041 [K00133; EC 1.2.1.11]
  116025926: uncharacterized protein LOC116025926 [K00133; EC 1.2.1.11]

Name of this pathway: Monobactam biosynthesis - Ipomoea triloba (trilobed morning glory)
KEGG pathway itr00261
Class: Metabolism > Biosynthesis of other secondary metabolites
